One subsystem of EMBL GEMs Sinorhizobium fredii NGR234, a genome-scale metabolic model of Sinorhizobium fredii NGR234: 3 reactions and 7 genes.
The model file names no subsystems; reactions are grouped by the subsystem or pathway that their identifiers have in BiGG, VMH, KEGG or MetaCyc, so a group may be only a fragment of its pathway.

- H+ [periplasm] + 3 Hydroxyphenylacetic acid [periplasm] => H+ [cytosol] + 3 Hydroxyphenylacetic acid [cytosol]. HPA permease, encoded by YP_002824232.1 or YP_002828009.1.
- H+ + Nicotinamide adenine dinucleotide - reduced + O2 + 3 Hydroxyphenylacetic acid => H2O + Nicotinamide adenine dinucleotide + 3-4-Dihydroxyphenylacetate in the cytosol. HPA monooxygenase (EC 1.14.14.9), encoded by (YP_002824209.1 and YP_002824210.1) or (YP_002824209.1 and YP_002826044.1).
- Phenylacetic acid [extracellular space] <=> Phenylacetic acid [periplasm]. Phenylacetic acid transport via outer membrane porin, encoded by YP_002822668.1 or YP_002827539.1.

Genes: YP_002824232.1, YP_002828009.1, YP_002824209.1, YP_002824210.1, YP_002826044.1, YP_002822668.1, YP_002827539.1

Subsystem: Aromatic Acid Breakdown